Sulfur relay system - Parus major (Great Tit)
KEGG pathway pmaj04122
Organism: Parus major (Great Tit) (Eukaryotes > Animals > Birds > Passeriformes)
Derived from the reference map by orthology, which does not show that the pathway is active here.
Class: Genetic Information Processing > Folding, sorting and degradation

[Interactions and regulation (reference wiring, genes placed by orthology)]
- NFS1 activates MPST/107204688 [TST].
- MPST/107204688 [TST] activates MOCS3.
- NFS1 activates MOCS3.
- URM1 activates MOCS3.
- 107216193 [MOCS2B] binds MOCS3 and 107216192 [MOCS2A].

[Genes]
- NFS1 (107213238): cysteine desulfurase, mitochondrial isoform X1 [K04487; EC 2.8.1.7]
- MPST (107204686): 3-mercaptopyruvate sulfurtransferase isoform X2 [K01011; EC 2.8.1.1, 2.8.1.2]
- 107204688: thiosulfate sulfurtransferase [K01011; EC 2.8.1.1, 2.8.1.2]
- URM1 (107212205): ubiquitin-related modifier 1 [K12161]
- MOCS3 (107213105): adenylyltransferase and sulfurtransferase MOCS3 [K11996; EC 2.7.7.80, 2.8.1.11]
- CTU2 (107209977): cytoplasmic tRNA 2-thiolation protein 2 [K14169]
- 107216192: molybdopterin synthase sulfur carrier subunit-like [K21232]
- 107216193: molybdopterin synthase catalytic subunit [K03635; EC 2.8.1.12]
